Organism: Dianthus caryophyllus
Source: CarnationCyc enzyme list, placed on PMN pathways by enzyme name (computationally predicted pathway/genome database)

Reactions in order:
1. H+ + L-serine => ethanolamine + CO2 (EC 4.1.1)
   no enzyme is linked to this step in the database
2. ethanolamine + ATP => H+ + O-phosphoethanolamine + ADP (EC 2.7.1.82)
   enzyme: ethanolamine kinase, encoded by DCA3615, DCA44599, DCA9566, DCA13627, DCA34169, DCA16584
3. H+ + O-phosphoethanolamine + CTP => CDP-ethanolamine + diphosphate (EC 2.7.7.14)
   enzyme: ethanolamine-phosphate cytidylyltransferase, encoded by DCA50632, DCA39251, DCA4648, DCA32734, DCA4923
4. a 1,2-diacyl-sn-glycerol + CDP-ethanolamine => a phosphatidylethanolamine + CMP + H+ (EC 2.7.8.1)
   enzyme: 1,2-diacyl-sn-glycerol ethanolaminephosphotransferase, encoded by DCA31550, DCA48399

Genes (13): DCA3615, DCA44599, DCA9566, DCA13627, DCA34169, DCA16584, DCA50632, DCA39251, DCA4648, DCA32734, DCA4923, DCA31550, DCA48399

This is the pathway phosphatidylethanolamine biosynthesis II

Identifier: PWY4FS-6
Synonyms: Kennedy pathway
Pathway class: Phosphatidylethanolamine Biosynthesis
Evidence in the reference record: computational

Summary (from the reference record of this pathway):
Phospholipids are the major structural components of biological membranes in plants, animals, and yeasts. In plants, phospholipids predominate extra-chloroplast membranes including the plasma membrane, mitochondria membrane, endoplasmic reticulum, and microsomal membrane, with phosphatidylcholine and phosphatidylethanolamine being the major constituents. Phospholipids are mostly synthesized in the endoplasmic reticulum membrane. Once synthesized, they are transported to other phospholipid containing membranes. There are at least three different pathways contribute to phosphatidylethanolamine biosynthesis, the decarboxylation pathway (phosphatidylserine and phosphatidylethanolamine biosynthesis I), the phosphoethanolamine transfer pathway (depicted here), and the base (head group) exchange reaction (a phosphatidylethanolamine + L-serine <=> a phosphatidylserine + ethanolamine). The phosphoethanolamine transfer pathway (this one) is believed to be the major pathway in phosphatidylserine biosynthesis.
